A KEGG organism pathway
Organism: Pseudoalteromonas luteoviolacea (Prokaryotes > Bacteria > other Gammaproteobacteria > Pseudoalteromonas)
Derived from the reference map by orthology, which does not show that the pathway is active here.

[Reaction sequence 1]
Step 1: UMP <=> UDP. ATP + UMP <=> ADP + UDP (R00158, EC 2.7.4.22). Catalysed by uridylate kinase: S4054249_06625.
Step 2: UDP <=> UTP. ATP + UDP <=> ADP + UTP (R00156, EC 2.7.4.6). Catalysed by nucleoside-diphosphate kinase: S4054249_03985.
Step 3: UTP => CTP. ATP + UTP + Ammonia <=> ADP + Orthophosphate + CTP (R00571, EC 6.3.4.2). Catalysed by CTP synthase: pyrG (S4054249_16805). Alternatively: ATP + UTP + L-Glutamine + H2O <=> ADP + Orthophosphate + CTP + L-Glutamate (R00573, EC 6.3.4.2). Catalysed by CTP synthase: pyrG.
Step 4: CTP <=> CDP. ATP + CDP <=> ADP + CTP (R00570, EC 2.7.4.6). Catalysed by nucleoside-diphosphate kinase: S4054249_03985.

[Reaction sequence 2]
Step 1: ADP => dADP. dADP + Thioredoxin disulfide + H2O <=> Thioredoxin + ADP (R02017, EC 1.17.4.1). Catalysed by ribonucleoside-diphosphate reductase alpha chain: S4054249_09470; ribonucleoside-diphosphate reductase beta chain: S4054249_10750.
Step 2: dADP => dATP. ATP + dADP <=> ADP + dATP (R01137, EC 2.7.4.6). Catalysed by nucleoside-diphosphate kinase: S4054249_03985.
Step 3: New starting compound: GDP => dGDP. dGDP + Thioredoxin disulfide + H2O <=> GDP + Thioredoxin (R02019, EC 1.17.4.1). Catalysed by ribonucleoside-diphosphate reductase alpha chain: S4054249_09470; ribonucleoside-diphosphate reductase beta chain: S4054249_10750.
Step 4: dGDP => dGTP. ATP + dGDP <=> ADP + dGTP (R01857, EC 2.7.4.6). Catalysed by nucleoside-diphosphate kinase: S4054249_03985.
Step 5: New starting compound: CDP => dCDP. dCDP + Thioredoxin disulfide + H2O <=> Thioredoxin + CDP (R02024, EC 1.17.4.1). Catalysed by ribonucleoside-diphosphate reductase alpha chain: S4054249_09470; ribonucleoside-diphosphate reductase beta chain: S4054249_10750.
Step 6: dCDP <=> dCTP. ATP + dCDP <=> ADP + dCTP (R02326, EC 2.7.4.6). Catalysed by nucleoside-diphosphate kinase: S4054249_03985.
Step 7: New starting compound: UDP => dUDP. dUDP + Thioredoxin disulfide + H2O <=> Thioredoxin + UDP (R02018, EC 1.17.4.1). Catalysed by ribonucleoside-diphosphate reductase alpha chain: S4054249_09470; ribonucleoside-diphosphate reductase beta chain: S4054249_10750.
Step 8: dUDP <=> dUTP. ATP + dUDP <=> ADP + dUTP (R02331, EC 2.7.4.6). Catalysed by nucleoside-diphosphate kinase: S4054249_03985.

[Reaction sequence 3]
Step 1: L-Glutamine => Carbamoyl phosphate. 2 ATP + L-Glutamine + HCO3- + H2O <=> 2 ADP + Orthophosphate + L-Glutamate + Carbamoyl phosphate (R00575, EC 6.3.5.5). Catalysed by carbamoyl-phosphate synthase large subunit: carB (S4054249_09155); carbamoyl-phosphate synthase small subunit: S4054249_09150.
Step 2: Carbamoyl phosphate => N-Carbamoyl-L-aspartate. Carbamoyl phosphate + L-Aspartate <=> Orthophosphate + N-Carbamoyl-L-aspartate (R01397, EC 2.1.3.2). Catalysed by aspartate carbamoyltransferase catalytic subunit: S4054249_04925.
Step 3: N-Carbamoyl-L-aspartate <=> (S)-Dihydroorotate. (S)-Dihydroorotate + H2O <=> N-Carbamoyl-L-aspartate (R01993, EC 3.5.2.3). Catalysed by dihydroorotase: S4054249_14155, S4054249_17310.
Step 4: (S)-Dihydroorotate <=> Orotate. (S)-Dihydroorotate + Quinone <=> Orotate + Hydroquinone (R01868, EC 1.3.5.2). Catalysed by dihydroorotate dehydrogenase: S4054249_11610, S4054249_12400.
Step 5: Orotate + 5-Phospho-alpha-D-ribose 1-diphosphate <=> Orotidine 5'-phosphate. Orotidine 5'-phosphate + Diphosphate <=> Orotate + 5-Phospho-alpha-D-ribose 1-diphosphate (R01870, EC 2.4.2.10). Catalysed by orotate phosphoribosyltransferase: pyrE (S4054249_03500).
Step 6: Orotidine 5'-phosphate => UMP. Orotidine 5'-phosphate <=> UMP + CO2 (R00965, EC 4.1.1.23). Catalysed by orotidine-5'-phosphate decarboxylase: S4054249_09525.

[Reaction sequence 4 (genes listed for only part of it)]
Step 1: UDP => dUDP. Reaction R02018 (S4054249_09470, S4054249_10750), as in step 7 of reaction sequence 2.
Step 2: dUDP <=> dUTP. Reaction R02331 (S4054249_03985), as in step 8 of reaction sequence 2.
Step 3: dUTP => dUMP. Reaction R02100. No gene is listed for this step.
Step 4: dUMP => dTMP. dUMP + 5,10-Methylenetetrahydrofolate <=> Dihydrofolate + dTMP (R02101, EC 2.1.1.45). Catalysed by thymidylate synthase: S4054249_16755.
Step 5: dTMP => dTDP. ATP + dTMP <=> ADP + dTDP (R02094, EC 2.7.4.9). Catalysed by dTMP kinase: S4054249_12260.
Step 6: dTDP <=> dTTP. ATP + dTDP <=> ADP + dTTP (R02093, EC 2.7.4.6). Catalysed by nucleoside-diphosphate kinase: S4054249_03985.

[Further reactions]
- Uracil => UMP. UMP + Diphosphate <=> Uracil + 5-Phospho-alpha-D-ribose 1-diphosphate (R00966, EC 2.4.2.9). Catalysed by uracil phosphoribosyltransferase: upp (S4054249_10900).
- UMP => Uridine. UMP + H2O <=> Uridine + Orthophosphate (R00963, EC 3.1.3.5, 3.1.3.-). Catalysed by 5'/3'-nucleotidase: S4054249_04460; pyrimidine 5'-nucleotidase: S4054249_19395; 5'-nucleotidase / UDP-sugar diphosphatase: ushA (S4054249_21875).
- Uridine => UMP. ATP + Uridine <=> ADP + UMP (R00964, EC 2.7.1.48). Catalysed by uridine kinase: S4054249_24730.
- UMP => Uracil. UMP + H2O <=> Uracil + D-Ribose 5-phosphate (R12955, EC 3.2.2.10). Catalysed by pyrimidine/purine-5'-nucleotide nucleosidase: S4054249_22230.
- Uridine => UMP. UTP + Uridine <=> UDP + UMP (R00967). Catalysed by uridine kinase: S4054249_24730.
- Uridine => UMP. GTP + Uridine <=> GDP + UMP (R00968, EC 2.7.1.48). Catalysed by uridine kinase: S4054249_24730.
- Uridine => UMP. ITP + Uridine <=> IDP + UMP (R00970). Catalysed by uridine kinase: S4054249_24730.
- Uridine <=> Uracil. Uridine + Orthophosphate <=> Uracil + alpha-D-Ribose 1-phosphate (R01876, EC 2.4.2.3). Catalysed by uridine phosphorylase: S4054249_21800.
- Uridine => UMP. dGTP + Uridine <=> dGDP + UMP (R01880). Catalysed by uridine kinase: S4054249_24730.
- Uridine => UMP. dTTP + Uridine <=> dTDP + UMP (R02097). Catalysed by uridine kinase: S4054249_24730.
- Uridine => UMP. dCTP + Uridine <=> dCDP + UMP (R02327). Catalysed by uridine kinase: S4054249_24730.
- Uridine => UMP. dUTP + Uridine <=> dUDP + UMP (R02332). Catalysed by uridine kinase: S4054249_24730.
- dUMP => dUDP. ATP + dUMP <=> ADP + dUDP (R02098, EC 2.7.4.9). Catalysed by dTMP kinase: S4054249_12260.
- dUMP => Deoxyuridine. dUMP + H2O <=> Deoxyuridine + Orthophosphate (R02102, EC 3.1.3.5, 3.1.3.-). Catalysed by 5'/3'-nucleotidase: S4054249_04460; pyrimidine 5'-nucleotidase: S4054249_19395; 5'-nucleotidase / UDP-sugar diphosphatase: ushA.
- Deoxyuridine => dUMP. ATP + Deoxyuridine <=> ADP + dUMP (R02099, EC 2.7.1.21). Catalysed by thymidine kinase: S4054249_21655.
- Deoxyuridine <=> Uracil. Deoxyuridine + Orthophosphate <=> Uracil + 2-Deoxy-D-ribose 1-phosphate (R02484, EC 2.4.2.3). Catalysed by uridine phosphorylase: S4054249_21800.
- dTMP => Thymidine. dTMP + H2O <=> Thymidine + Orthophosphate (R01569, EC 3.1.3.5, 3.1.3.-). Catalysed by 5'/3'-nucleotidase: S4054249_04460; pyrimidine 5'-nucleotidase: S4054249_19395; 5'-nucleotidase / UDP-sugar diphosphatase: ushA.
- Thymidine => dTMP. ATP + Thymidine <=> ADP + dTMP (R01567, EC 2.7.1.21). Catalysed by thymidine kinase: S4054249_21655.
- dTMP => Thymine. dTMP + H2O <=> Thymine + 2-Deoxy-D-ribose 1-phosphate (R12956, EC 3.2.2.10). Catalysed by pyrimidine/purine-5'-nucleotide nucleosidase: S4054249_22230.
- dTTP => dTMP. dTTP + H2O <=> dTMP + Diphosphate (R11323, EC 3.6.1.9, 3.6.1.-). Catalysed by nucleoside triphosphate diphosphatase: mazG (S4054249_16810); nucleoside triphosphate pyrophosphatase: S4054249_19120.
- UTP => UMP. UTP + H2O <=> UMP + Diphosphate (R00662, EC 3.6.1.9, 3.6.1.-). Catalysed by nucleoside triphosphate diphosphatase: mazG; nucleoside triphosphate pyrophosphatase: S4054249_19120; UTP pyrophosphatase: S4054249_14740.
- CTP => CMP. CTP + H2O <=> CMP + Diphosphate (R00515, EC 3.6.1.9, 3.6.1.-). Catalysed by nucleoside triphosphate diphosphatase: mazG; nucleoside triphosphate pyrophosphatase: S4054249_19120.
- CMP => Cytosine. CMP + H2O <=> Cytosine + D-Ribose 5-phosphate (R00510, EC 3.2.2.10). Catalysed by pyrimidine/purine-5'-nucleotide nucleosidase: S4054249_22230.
- Cytosine => Uracil. Cytosine + H2O <=> Uracil + Ammonia (R00974, EC 3.5.4.1). Catalysed by cytosine/creatinine deaminase: S4054249_11265.
- Cytidine => CMP. ATP + Cytidine <=> ADP + CMP (R00513, EC 2.7.1.48). Catalysed by uridine kinase: S4054249_24730.
- CMP => Cytidine. CMP + H2O <=> Cytidine + Orthophosphate (R00511, EC 3.1.3.5, 3.1.3.-). Catalysed by 5'/3'-nucleotidase: S4054249_04460; pyrimidine 5'-nucleotidase: S4054249_19395; 5'-nucleotidase / UDP-sugar diphosphatase: ushA.
- Cytidine => CMP. UTP + Cytidine <=> UDP + CMP (R00516). Catalysed by uridine kinase: S4054249_24730.
- CMP <=> CDP. ATP + CMP <=> ADP + CDP (R00512, EC 2.7.4.25). Catalysed by CMP/dCMP kinase: S4054249_09500.
- dCMP => dUMP. dCMP + H2O <=> dUMP + Ammonia (R01663, EC 3.5.4.12). Catalysed by dCMP deaminase: S4054249_12390.
- dCMP => Deoxycytidine. dCMP + H2O <=> Deoxycytidine + Orthophosphate (R01664, EC 3.1.3.5, 3.1.3.-). Catalysed by 5'/3'-nucleotidase: S4054249_04460; pyrimidine 5'-nucleotidase: S4054249_19395; 5'-nucleotidase / UDP-sugar diphosphatase: ushA.
- dCMP <=> dCDP. ATP + dCMP <=> ADP + dCDP (R01665, EC 2.7.4.25). Catalysed by CMP/dCMP kinase: S4054249_09500.
- 2'-Deoxy-5-hydroxymethylcytidine-5'-diphosphate => 2'-Deoxy-5-hydroxymethylcytidine-5'-triphosphate. 2'-Deoxy-5-hydroxymethylcytidine-5'-diphosphate + ATP <=> 2'-Deoxy-5-hydroxymethylcytidine-5'-triphosphate + ADP (R00139, EC 2.7.4.6). Catalysed by nucleoside-diphosphate kinase: S4054249_03985.
- Deoxycytidine => Deoxyuridine. Deoxycytidine + H2O <=> Deoxyuridine + Ammonia (R02485, EC 3.5.4.5). Catalysed by cytidine deaminase: S4054249_21795.
- Cytidine => CMP. GTP + Cytidine <=> GDP + CMP (R00517, EC 2.7.1.48). Catalysed by uridine kinase: S4054249_24730.
- Cytidine => CMP. dATP + Cytidine <=> dADP + CMP (R01548). Catalysed by uridine kinase: S4054249_24730.
- Cytidine => Uridine. Cytidine + H2O <=> Uridine + Ammonia (R01878, EC 3.5.4.5). Catalysed by cytidine deaminase: S4054249_21795.
- Cytidine => CMP. dGTP + Cytidine <=> dGDP + CMP (R02091). Catalysed by uridine kinase: S4054249_24730.
- Cytidine => CMP. dCTP + Cytidine <=> dCDP + CMP (R02371). Catalysed by uridine kinase: S4054249_24730.
- Cytidine => CMP. dUTP + Cytidine <=> dUDP + CMP (R02372). Catalysed by uridine kinase: S4054249_24730.
- 5-Methylcytosine => Thymine. 5-Methylcytosine + H2O <=> Thymine + Ammonia (R01411, EC 3.5.4.1). Catalysed by cytosine/creatinine deaminase: S4054249_11265.
- 2',3'-Cyclic UMP => 3'-UMP. 2',3'-Cyclic UMP + H2O <=> 3'-UMP (R03538, EC 3.1.4.16). Catalysed by 2',3'-cyclic-nucleotide 2'-phosphodiesterase / 3'-nucleotidase: S4054249_02950.
- 3'-UMP => Uridine. 3'-UMP + H2O <=> Uridine + Orthophosphate (R01877, EC 3.1.3.6). Catalysed by 2',3'-cyclic-nucleotide 2'-phosphodiesterase / 3'-nucleotidase: S4054249_02950; 5'/3'-nucleotidase: S4054249_04460.
- 2',3'-Cyclic CMP => 3'-CMP. 2',3'-Cyclic CMP + H2O <=> 3'-CMP (R03929, EC 3.1.4.16). Catalysed by 2',3'-cyclic-nucleotide 2'-phosphodiesterase / 3'-nucleotidase: S4054249_02950.
- 3'-CMP => Cytidine. 3'-CMP + H2O <=> Cytidine + Orthophosphate (R02370, EC 3.1.3.6). Catalysed by 2',3'-cyclic-nucleotide 2'-phosphodiesterase / 3'-nucleotidase: S4054249_02950; 5'/3'-nucleotidase: S4054249_04460.

The pathway described above: Pyrimidine metabolism - Pseudoalteromonas luteoviolacea
KEGG pathway plz00240
Class: Metabolism > Nucleotide metabolism

[Modules complete in this genome]
- Pyrimidine ribonucleotide biosynthesis, UMP => UDP/UTP,CDP/CTP (M00052)
- Deoxyribonucleotide biosynthesis, ADP/GDP/CDP/UDP => dATP/dGTP/dCTP/dUTP (M00053)
